Organism: Gloeobacter kilaueensis JS1. Proteins placed by automatic annotation (unreviewed entries).

Sub-pathway: D-ribose 5-phosphate from D-ribulose 5-phosphate (non-oxidative stage)
Step 1 of 1: ribose-5-phosphate isomerase (EC 5.3.1.6). Genes: rpiA (GKIL_4239, U5QS13)
  aldehydo-D-ribose 5-phosphate = D-ribulose 5-phosphate [RHEA:14657]

Sub-pathway: D-glyceraldehyde 3-phosphate and beta-D-fructose 6-phosphate from D-ribose 5-phosphate and D-xylulose 5-phosphate (non-oxidative stage)
Step 2 of 3: transaldolase (EC 2.2.1.2). Genes: talA (GKIL_0362, U5QG38), talA (GKIL_4246, U5QNC7)
  D-sedoheptulose 7-phosphate + D-glyceraldehyde 3-phosphate = D-erythrose 4-phosphate + beta-D-fructose 6-phosphate [RHEA:17053]

Sub-pathway: D-ribulose 5-phosphate from D-glucose 6-phosphate (oxidative stage)
Step 1 of 3: glucose-6-phosphate dehydrogenase (NADP(+)) (EC 1.1.1.49); glucose-6-phosphate dehydrogenase [NAD(P)(+)] (EC 1.1.1.363). Genes: zwf (GKIL_3562, U5QLS5), zwf (GKIL_4244, U5QS17)
  D-glucose 6-phosphate + NADP(+) = 6-phospho-D-glucono-1,5-lactone + NADPH + H(+) [RHEA:15841]
Step 2 of 3: 6-phosphogluconolactonase (EC 3.1.1.31). Genes: pgl (GKIL_4241, U5QNC2), pgl (GKIL_3564, U5QQ79)
  6-phospho-D-glucono-1,5-lactone + H2O = 6-phospho-D-gluconate + H(+) [RHEA:12556]
Step 3 of 3: phosphogluconate dehydrogenase (NADP(+)-dependent, decarboxylating) (EC 1.1.1.44). Genes: gnd (GKIL_1242, U5QF44)
  6-phospho-D-gluconate + NADP(+) = D-ribulose 5-phosphate + CO2 + NADPH [RHEA:10116]

Pathway: pentose phosphate pathway (carbohydrate degradation) in Gloeobacter kilaueensis JS1.
